tRNA modification in Glutamicibacter arilaitensis Re117

Genome GCF_000197735.1 (Actinomycetota); 27 of 67 orthologous groups present.

- DusA, tRNA-dihydrouridine synthase (COG0042; EC 1.3.1.91): AARI_RS05265 (WP_049862570.1, 400 aa)
  (1) 5,6-dihydrouridine(20) in tRNA + NADP(+) = uridine(20) in tRNA + NADPH + H(+). (2) 5,6-dihydrouridine(20) in tRNA + NAD(+) = uridine(20) in tRNA + NADH + H(+)
- MiaA, tRNA A37 N6-isopentenylltransferase MiaA (COG0324; EC 2.5.1.75): AARI_RS06105 (WP_013348458.1, 300 aa)
  adenosine(37) in tRNA + dimethylallyl diphosphate = N(6)-dimethylallyladenosine(37) in tRNA + diphosphate
- MiaB, tRNA A37 methylthiotransferase MiaB (COG0621; EC 2.8.4.3): AARI_RS06100 (WP_013348457.1, 509 aa)
  N(6)-dimethylallyladenosine(37) in tRNA + (sulfur carrier)-SH + AH2 + 2 S-adenosyl-L-methionine = 2-methylsulfanyl-N(6)-dimethylallyladenosine(37) in tRNA + (sulfur carrier)-H + 5'-deoxyadenosine + L-methionine + A + S-adenosyl-L-homocysteine + 2 H(+)
- TsaB, tRNA A37 threonylcarbamoyladenosine modification protein TsaB (COG1214): AARI_RS12500 (WP_013349641.1, 225 aa)
- TsaC, tRNA A37 threonylcarbamoyladenosine synthetase subunit TsaC/SUA5/YrdC (COG0009; EC 2.7.7.87): AARI_RS06935 (WP_013348617.1, 227 aa)
  L-threonine + hydrogencarbonate + ATP = L-threonylcarbamoyladenylate + diphosphate + H2O
- TsaD, tRNA A37 threonylcarbamoyltransferase TsaD (COG0533; EC 2.3.1.234): AARI_RS12490 (WP_013349639.1, 359 aa)
  L-threonylcarbamoyladenylate + adenosine(37) in tRNA = N(6)-L-threonylcarbamoyladenosine(37) in tRNA + AMP + H(+)
- TsaE, tRNA A37 threonylcarbamoyladenosine biosynthesis protein TsaE (COG0802): AARI_RS12505 (WP_231849386.1, 195 aa)
- Bud32, tRNA A37 threonylcarbamoyltransferase component Bud32 (COG3642): AARI_RS05110 (WP_013348264.1, 250 aa)
- TrmB, tRNA G46 N7-methylase TrmB (COG0220; EC 2.1.1.33): AARI_RS13625 (WP_013349861.1, 285 aa)
  guanosine(46) in tRNA + S-adenosyl-L-methionine = N(7)-methylguanosine(46) in tRNA + S-adenosyl-L-homocysteine
- TrmD, tRNA G37 N-methylase TrmD (COG0336; EC 2.1.1.228): AARI_RS08325 (WP_013348864.1, 274 aa)
  guanosine(37) in tRNA + S-adenosyl-L-methionine = N(1)-methylguanosine(37) in tRNA + S-adenosyl-L-homocysteine + H(+)
- MnmA, tRNA U34 2-thiouridine synthase MnmA/TrmU, contains the PP-loop ATPase domain (COG0482; EC 2.8.1.13): AARI_RS11475 (WP_013349457.1, 378 aa)
  S-sulfanyl-L-cysteinyl-[protein] + uridine(34) in tRNA + AH2 + ATP = 2-thiouridine(34) in tRNA + L-cysteinyl-[protein] + A + AMP + diphosphate + H(+)
- PcnB, tRNA nucleotidyltransferase/poly(A) polymerase (COG0617; EC 2.7.7.72): AARI_RS18220 (WP_013350706.1, 483 aa)
  a tRNA precursor + 2 CTP + ATP = a tRNA with a 3' CCA end + 3 diphosphate
- Gcd14, tRNA A58 N-methylase Trm61 (COG2519; EC 2.1.1.220): AARI_RS08965 (WP_013348979.1, 353 aa)
  adenosine(58) in tRNA + S-adenosyl-L-methionine = N(1)-methyladenosine(58) in tRNA + S-adenosyl-L-homocysteine + H(+)
- SpoU, tRNA G18 (ribose-2'-O)-methylase SpoU (COG0566; EC 2.1.1.34): AARI_RS01395 (WP_049862697.1, 205 aa), AARI_RS03105 (WP_013347910.1, 315 aa), AARI_RS06220 (WP_102598005.1, 284 aa), AARI_RS08795 (WP_041649701.1, 267 aa)
  guanosine(18) in tRNA + S-adenosyl-L-methionine = 2'-O-methylguanosine(18) in tRNA + S-adenosyl-L-homocysteine + H(+)
- TadA, tRNA(Arg) A34 adenosine deaminase TadA (COG0590; EC 3.5.4.33): AARI_RS02830 (WP_013347864.1, 158 aa), AARI_RS11175 (WP_013349398.1, 156 aa)
  adenosine(34) in tRNA + H2O + H(+) = inosine(34) in tRNA + NH4(+)
- RluF, tRNA(Tyr)-35 pseudouridylate synthase RluF (COG1187): AARI_RS06530 (WP_013348539.1, 373 aa)
- Tgt, Queuine/archaeosine tRNA-ribosyltransferase (COG0343; EC 2.4.2.29): AARI_RS02220 (WP_013347751.1, 432 aa)
  7-aminomethyl-7-carbaguanine + guanosine(34) in tRNA = 7-aminomethyl-7-carbaguanosine(34) in tRNA + guanine
- TilS, tRNA(Ile)-lysidine synthase TilS/MesJ or tRNA-C32 2-thiocytidine synthase TtcA (COG0037; EC 6.3.4.19;EC 2.8.1.-): AARI_RS00735 (WP_013347475.1, 308 aa)
  cytidine(34) in tRNA(Ile2) + L-lysine + ATP = lysidine(34) in tRNA(Ile2) + AMP + diphosphate + H(+)
- Trm4, tRNA-C34 or C48 C5-methylase Trm4/Trm9 (COG0144; EC:2.1.1.229;EC 2.1.1.-): AARI_RS10700 (WP_013349311.1, 507 aa)
  5-(carboxymethyl)uridine(34) in tRNA + S-adenosyl-L-methionine = 5-(2-methoxy-2-oxoethyl)uridine(34) in tRNA + S-adenosyl-L-homocysteine
- TrmA, tRNA/tmRNA/rRNA uracil-C5-methylase, TrmA/RlmC/RlmD family (COG2265; EC 2.1.1.35;EC 2.1.1.189;EC 2.1.1.190): AARI_RS01900 (WP_013347687.1, 376 aa), AARI_RS10900 (WP_013349343.1, 440 aa), AARI_RS12245 (WP_013349610.1, 413 aa)
  uridine(54) in tRNA + S-adenosyl-L-methionine = 5-methyluridine(54) in tRNA + S-adenosyl-L-homocysteine + H(+); uridine(747) in 23S rRNA + S-adenosyl-L-methionine = 5-methyluridine(747) in 23S rRNA + S-adenosyl-L-homocysteine + H(+); uridine(1939) in 23S rRNA + S-adenosyl-L-methionine = 5-methyluridine(1939) in 23S rRNA + S-adenosyl-L-homocysteine + H(+)
- Dcm, tRNA-C38 C5-methylase DNMT2/TRDMT1 (COG0270; EC 2.1.1.204): AARI_RS02420 (WP_013347789.1, 391 aa)
  cytidine(38) in tRNA + S-adenosyl-L-methionine = 5-methylcytidine(38) in tRNA + S-adenosyl-L-homocysteine + H(+)
- CmoM, tRNA-U34 5-carboxymethoxyuridine methylase CmoM (COG2227; EC:2.1.1.-): AARI_RS05155 (WP_013348273.1, 208 aa), AARI_RS08470 (WP_013348890.1, 202 aa), AARI_RS16430 (WP_013350367.1, 237 aa), AARI_RS17725 (WP_013350611.1, 222 aa)
- TapT, tRNA-U47 aminocarboxypropyltransferase TapT (COG1187; EC:2.5.1.25): AARI_RS06530 (WP_013348539.1, 373 aa)
  a uridine in tRNA + S-adenosyl-L-methionine = a 3-[(3S)-3-amino-3-carboxypropyl]uridine in tRNA + S-methyl-5'-thioadenosine + H(+)
- TrmL, tRNA(Leu) C34 or U34 (ribose-2'-O)-methylase TrmL, contains SPOUT domain (COG0219; EC 2.1.1.207): AARI_RS11510 (WP_013349464.1, 153 aa)
  (1) cytidine(34) in tRNA + S-adenosyl-L-methionine = 2'-O-methylcytidine(34) in tRNA + S-adenosyl-L-homocysteine + H(+). (2) 5-carboxymethylaminomethyluridine(34) in tRNA(Leu) + S-adenosyl-L-methionine = 5-carboxymethylaminomethyl-2'-O-methyluridine(34) in tRNA(Leu) + S-adenosyl-L-homocysteine + H(+)
- TrmR, tRNA 5-hydroxyU34 O-methylase TrmR/YrrM (COG4122; EC 2.1.1.-): AARI_RS01235 (WP_013347567.1, 229 aa), AARI_RS11745 (WP_013349508.1, 221 aa)
- TruA, tRNA-U38,U39,U40 pseudouridine synthase TruA (COG0101; EC 5.4.99.12): AARI_RS12560 (WP_049862742.1, 285 aa)
  uridine(38/39/40) in tRNA = pseudouridine(38/39/40) in tRNA
- TruB, tRNA-U55 pseudouridine synthase TruB (COG0130; EC 5.4.99.25): AARI_RS05745 (WP_013348388.1, 307 aa)
  uridine(55) in tRNA = pseudouridine(55) in tRNA
Not found in this genome: MiaE (COG4445), TcdA (COG1179), Pcc1 (COG2892), Trm11 (COG1041), MnmC (COG4121), MnmE (COG0486), MnmG (COG0445), QueA (COG0809), QueC (COG0603), QueD (COG0720), QueE (COG0602), QueFC (COG0780), QueG (COG1600), CCA1 (COG1746), Cgi121 (COG1617), Pus10 (COG1258), SEN2 (COG1676), SelU (COG2603), Tan1 (COG1818), Thg1 (COG4021), TiaS (COG1571), TmcA (COG1444), TmcAL (COG1323), Trl1 (COG5324), Trm5 (COG2520), Trm7 (COG0293), TrmFO (COG1206), TrmJ (COG0565), CmoB (COG0500), TrmK (COG2384), TrmN6 (COG4123), TrmO (COG1720), TrmY (COG1901), Trm1 (COG1867), Trm10 (COG2419), Trm14 (COG0116), TruD (COG0585), Tyw1 (COG0731), Tyw3 (COG1590),  (COG2117)
